Peptidoglycan biosynthesis in Actinopolyspora lacussalsi subsp. righensis

Class: Cell wall biogenesis. Proteins placed by automatic annotation (unreviewed entries).

Member: D-alanine--D-alanine ligase (EC 6.3.2.4). Genes: ddl (SAMN04487904_102359, A0A1I6YB86), ddl (SAMN04487904_106198, A0A1I7AAH2), ddl (SAMN04487904_11554, A0A1I7C7G1)
  2 D-alanine + ATP = D-alanyl-D-alanine + ADP + phosphate + H(+) [RHEA:11224]
Member: UDP-N-acetylmuramate dehydrogenase (EC 1.3.1.98). Genes: murB (SAMN04487904_104242, A0A1I6ZDN2)
  UDP-N-acetyl-alpha-D-muramate + NADP(+) = UDP-N-acetyl-3-O-(1-carboxyvinyl)-alpha-D-glucosamine + NADPH + H(+) [RHEA:12248]
Member: glutamate racemase (EC 5.1.1.3). Genes: murI (SAMN04487904_107238, A0A1I7AN22)
  L-glutamate = D-glutamate [RHEA:12813]
Member: UDP-N-acetylmuramoyl-L-alanine--D-glutamate ligase (EC 6.3.2.9). Genes: murD (SAMN04487904_105248, A0A1I6ZW81)
  UDP-N-acetyl-alpha-D-muramoyl-L-alanine + D-glutamate + ATP = UDP-N-acetyl-alpha-D-muramoyl-L-alanyl-D-glutamate + ADP + phosphate + H(+) [RHEA:16429]
Member: UDP-N-acetylglucosamine 1-carboxyvinyltransferase (EC 2.5.1.7). Genes: murA (SAMN04487904_103316, A0A1I6YX17)
  phosphoenolpyruvate + UDP-N-acetyl-alpha-D-glucosamine = UDP-N-acetyl-3-O-(1-carboxyvinyl)-alpha-D-glucosamine + phosphate [RHEA:18681]
Member: UDP-N-acetylmuramate--L-alanine ligase (EC 6.3.2.8). Genes: murC (SAMN04487904_105245, A0A1I6ZW25)
  UDP-N-acetyl-alpha-D-muramate + L-alanine + ATP = UDP-N-acetyl-alpha-D-muramoyl-L-alanine + ADP + phosphate + H(+) [RHEA:23372]
Member: UDP-N-acetylmuramoyl-L-alanyl-D-glutamate--2,6-diaminopimelate ligase (EC 6.3.2.13). Genes: murE (SAMN04487904_105251, A0A1I6ZW64)
  UDP-N-acetyl-alpha-D-muramoyl-L-alanyl-D-glutamate + meso-2,6-diaminopimelate + ATP = UDP-N-acetyl-alpha-D-muramoyl-L-alanyl-gamma-D-glutamyl-meso-2,6-diaminopimelate + ADP + phosphate + H(+) [RHEA:23676]
Member: UDP-N-acetylmuramoyl-tripeptide--D-alanyl-D-alanine ligase (EC 6.3.2.10). Genes: murF (SAMN04487904_105250, A0A1I6ZWD6)
  D-alanyl-D-alanine + UDP-N-acetyl-alpha-D-muramoyl-L-alanyl-gamma-D-glutamyl-meso-2,6-diaminopimelate + ATP = UDP-N-acetyl-alpha-D-muramoyl-L-alanyl-gamma-D-glutamyl-meso-2,6-diaminopimeloyl-D-alanyl-D-alanine + ADP + phosphate + H(+) [RHEA:28374]
Member: phospho-N-acetylmuramoyl-pentapeptide-transferase (EC 2.7.8.13). Genes: mraY (SAMN04487904_105249, A0A1I6ZW34)
  UDP-N-acetyl-alpha-D-muramoyl-L-alanyl-gamma-D-glutamyl-meso-2,6-diaminopimeloyl-D-alanyl-D-alanine + di-trans,octa-cis-undecaprenyl phosphate = di-trans,octa-cis-undecaprenyl diphospho-N-acetyl-alpha-D-muramoyl-L-alanyl-D-glutamyl-meso-2,6-diaminopimeloyl-D-alanyl-D-alanine + UMP [RHEA:28386]
Member: undecaprenyldiphospho-muramoylpentapeptide beta-N-acetylglucosaminyltransferase (EC 2.4.1.227). Genes: murG (SAMN04487904_105246, A0A1I6ZW55)
  di-trans,octa-cis-undecaprenyl diphospho-N-acetyl-alpha-D-muramoyl-L-alanyl-D-glutamyl-meso-2,6-diaminopimeloyl-D-alanyl-D-alanine + UDP-N-acetyl-alpha-D-glucosamine = di-trans,octa-cis-undecaprenyl diphospho-[N-acetyl-alpha-D-glucosaminyl-(1->4)]-N-acetyl-alpha-D-muramoyl-L-alanyl-D-glutamyl-meso-2,6-diaminopimeloyl-D-alanyl-D-alanine + UDP + H(+) [RHEA:31227]
Member: lipid II isoglutaminyl synthase (glutamine-hydrolyzing) (EC 6.3.5.13); glutaminase (EC 3.5.1.2). Genes: gatD (SAMN04487904_10173, A0A1I6X3S2)
  beta-D-GlcNAc-(1->4)-Mur2Ac(oyl-L-Ala-gamma-D-Glu-L-Lys-D-Ala-D-Ala)-di-trans,octa-cis-undecaprenyl diphosphate + L-glutamine + ATP + H2O = beta-D-GlcNAc-(1->4)-Mur2Ac(oyl-L-Ala-D-isoglutaminyl-L-Lys-D-Ala-D-Ala)-di-trans,octa-cis-undecaprenyl diphosphate + L-glutamate + ADP + phosphate + H(+) [RHEA:57928]
  L-glutamine + H2O = L-glutamate + NH4(+) [RHEA:15889]
Member: lipid II isoglutaminyl synthase (glutamine-hydrolyzing) (EC 6.3.5.13). Genes: murT (SAMN04487904_10174, A0A1I6X2Z3)
  beta-D-GlcNAc-(1->4)-Mur2Ac(oyl-L-Ala-gamma-D-Glu-L-Lys-D-Ala-D-Ala)-di-trans,octa-cis-undecaprenyl diphosphate + L-glutamine + ATP + H2O = beta-D-GlcNAc-(1->4)-Mur2Ac(oyl-L-Ala-D-isoglutaminyl-L-Lys-D-Ala-D-Ala)-di-trans,octa-cis-undecaprenyl diphosphate + L-glutamate + ADP + phosphate + H(+) [RHEA:57928]
  beta-D-GlcNAc-(1->4)-Mur2Ac(oyl-L-Ala-gamma-D-O-P-Glu-L-Lys-D-Ala-D-Ala)-di-trans,octa-cis-undecaprenyl diphosphate + NH4(+) = beta-D-GlcNAc-(1->4)-Mur2Ac(oyl-L-Ala-D-isoglutaminyl-L-Lys-D-Ala-D-Ala)-di-trans,octa-cis-undecaprenyl diphosphate + phosphate + H(+) [RHEA:57932]
  beta-D-GlcNAc-(1->4)-Mur2Ac(oyl-L-Ala-gamma-D-Glu-L-Lys-D-Ala-D-Ala)-di-trans,octa-cis-undecaprenyl diphosphate + ATP = beta-D-GlcNAc-(1->4)-Mur2Ac(oyl-L-Ala-gamma-D-O-P-Glu-L-Lys-D-Ala-D-Ala)-di-trans,octa-cis-undecaprenyl diphosphate + ADP [RHEA:59488]
Other members. Genes: SAMN04487904_104239 (A0A1I6ZDH3), SAMN04487904_10610 (A0A1I7A4F6), SAMN04487904_11513 (A0A1I7C6G4)
